One subsystem of EMBL GEMs Actinomyces radicidentis CCUG 36733, a genome-scale metabolic model of Actinomyces radicidentis CCUG 36733: 3 reactions and 4 genes.
The model file names no subsystems; reactions are grouped by the subsystem or pathway that their identifiers have in BiGG, VMH, KEGG or MetaCyc, so a group may be only a fragment of its pathway.

- D-Glyceraldehyde + H+ + NADPH -> Glycerol + NADP+ in the cytosol. Alcohol dehydrogenase  glycerol  NADP (EC 1.1.1.72), encoded by WP_067943144.1 or WP_067943300.1.
- ATP + Dihydroxyacetone -> ADP + Dihydroxyacetone phosphate + H+ in the cytosol. Dihydroxyacetone kinase (EC 2.7.1.29), encoded by WP_067941969.1 or WP_084355434.1.
- D-Glyceraldehyde + H2O + NAD+ -> (R)-Glycerate + 2 H+ + NADH in the cytosol. D-Glyceraldehyde dehydrogenase (EC 1.2.1.3), no gene assigned.

Genes: WP_067943144.1, WP_067943300.1, WP_067941969.1, WP_084355434.1

Subsystem: Glycerolipid metabolism